L-valine degradation I in Undaria pinnatifida
Subsystem of 16bestgem Undaria pinnatifida, a genome-scale metabolic model of Undaria pinnatifida. It holds 6 reactions and 31 genes.

reaction | equation | compartment | EC | gene rule | PMID
3-hydroxy-2-methylpropanoyl-CoA hydrolase | (S)-3-hydroxy-isobutanoyl-CoA + H2O => (S)-3-hydroxy-isobutanoate + H+ + CoA | cytosol | - | (UNPIN0226CG0120) or (UNPIN0114CG0240) or (UNPIN0126CG0180) or (UNPIN0489CG0180) or (UNPIN0031CG0080) or (UNPIN0373CG0020) or (UNPIN0213CG0230) or (UNPIN0077CG0090) or (UNPIN0820CG0050) | -
3-HYDROXYISOBUTYRATE-DEHYDROGENASE-RXN | (S)-3-hydroxy-isobutanoate + NAD+ => H+ + NADH + (S)-methylmalonate-semialdehyde | cytosol | - | (UNPIN0114CG0200) or (UNPIN1017CG0050) or (UNPIN0082CG0230) or (UNPIN0441CG0140) or (UNPIN0006CG0280) or (UNPIN0085CG0110) | -
RXN-11213 | H2O + (S)-methylmalonate-semialdehyde + CoA + NAD+ => hydrogencarbonate + NADH + H+ + propanoyl-CoA | cytosol | - | (UNPIN0745CG0030) or (UNPIN0301CG0030) or (UNPIN1857CG0010) or (UNPIN0745CG0040) | -
L-Valine:2-oxoglutarate aminotransferase | L-valine + 2-oxoglutarate <=> L-glutamate + 3-methyl-2-oxobutanoate | cytosol | - | (UNPIN0012CG0270) or (UNPIN0764CG0060 and UNPIN0338CG0040) or (UNPIN0010CG0320) or (UNPIN1595CG0010) or (UNPIN0764CG0060 and UNPIN1595CG0010 and UNPIN0338CG0040) | -
3-Methyl-2-oxobutanoate:NAD+ oxidoreductase | 3-methyl-2-oxobutanoate + CoA + NAD+ => isobutanoyl-CoA + CO2 + NADH | cytosol | - | (UNPIN0030CG0120) or (UNPIN0030CG0130) or (UNPIN0859CG0040) or (UNPIN1087CG0030 and UNPIN1087CG0010 and UNPIN0932CG0050) | -
isobutyryl-CoA dehydrogenase | isobutanoyl-CoA + an oxidized electron-transfer flavoprotein + H+ => methylacrylyl-CoA + a reduced electron-transfer flavoprotein | cytosol | - | UNPIN0963CG0020 | -